2740516.4 (emmamglass/ProbioticsAndWomensHealth): Alanine, aspartate and glutamate metabolism
Organism: Pseudomonas ceruminis
21 reactions and 51 genes.
The model file names no subsystems; reactions are grouped by the subsystem or pathway that their identifiers have in BiGG, VMH, KEGG or MetaCyc, so a group may be only a fragment of its pathway.
Identifiers like ppw:PputW619_4319 are KEGG genes, often of other species, which seem to stand in for this genome's matching genes.

1. 2-Oxosuccinamate amidohydrolase (rxn24177_c), EC 3.5.1.-, 3.5.1.3
   2-Oxosuccinamate + H2O <=> NH3 + Oxaloacetate  (cytosol)
   Genes: ppw:PputW619_4319 or hgn:E6W36_08880 or ble:BleG1_4012 or mfun:GXM21_05170 or sted:SPTER_16400

2. 2-oxoglutarate-glutamate aminotransferase (rxn30355_c), EC 2.6.1.1
   2-Oxoglutarate + L-Aspartate <=> L-Glutamate + Oxaloacetate  (cytosol)
   Genes: pmut:DPM13_18890 or sali:L593_13380

3. Glutamate-Ammonia Ligase (rxn19836_c), EC 6.3.1.2
   ATP + NH3 + L-Glutamate => ADP + Phosphate + L-Glutamine + H+  (cytosol)
   Genes: psv:PVLB_12140 or ppw:PputW619_1845 or ppw:PputW619_3740 or psw:LK03_07005 or ppw:PputW619_0280 or ppb:PPUBIRD1_5092 or ppw:PputW619_3842 or pmos:O165_020980

4. GOGAT (rxn27889_c), EC 1.4.1.13
   NADP + 2 L-Glutamate <=> NADPH + 2-Oxoglutarate + L-Glutamine + H+  (cytosol)
   Genes: psv:PVLB_01690 or ppt:PPS_4920

5. Gaba Transaminase (rxn27867_c), EC 2.6.1.19
   2-Oxoglutarate + GABA <=> 4-Oxobutanoate + L-Glutamate  (cytosol)
   Genes: pfv:Psefu_1098 or ppw:PputW619_3382 or psv:PVLB_01260

6. Glutamate Dehydrogenase 2 (rxn27887_c), EC 1.4.1.3, 1.4.1.4
   H2O + NADP + L-Glutamate <=> NADPH + NH3 + 2-Oxoglutarate + H+  (cytosol)
   Genes: psv:PVLB_01690 or ppw:PputW619_4509 or ppt:PPS_4920

7. 2-Oxoglutaramate amidohydrolase (rxn31885_c), EC 3.5.1.-, 3.5.1.111, 3.5.1.3
   2-Oxoglutaramate + H2O <=> NH3 + 2-Oxoglutarate  (cytosol)
   Genes: ppw:PputW619_4319 or hgn:E6W36_08880 or ble:BleG1_4012 or mfun:GXM21_05170 or sted:SPTER_16400

8. L-Glutamate:NAD+ oxidoreductase (deaminating) (rxn19827_c), EC 1.4.1.2, 1.4.1.3, 1.4.1.4
   H2O + NAD + L-Glutamate <=> NADH + NH3 + 2-Oxoglutarate + H+  (cytosol)
   Genes: com:CMT41_08700 or ppw:PputW619_1598

9. ALT (rxn38029_c), EC 2.6.1.2
   2-Oxoglutarate + L-Alanine <=> Pyruvate + L-Glutamate  (cytosol)
   Genes: ppw:PputW619_1481 or lhk:LHK_02491 or nei:BG910_00260

10. Glucosamine--Fructose-6-Phosphate Aminotransferase (Isomerizing) (rxn32371_c), EC 2.6.1.16
   L-Glutamine + D-fructose-6-phosphate <=> D-Glucosamine phosphate + L-Glutamate  (cytosol)
   Genes: red:roselon_00100 or ppw:PputW619_5196

11. (S)-1-Pyrroline-5-Carboxylate:Nadp+ Oxidoreductase (rxn33563_c), EC 1.5.1.12
   2 H2O + NADP + 1-Pyrroline-5-carboxylate <=> NADPH + L-Glutamate + H+  (cytosol)
   Genes: ppud:DW66_5178

12. 1-Pyrroline-5-Carboxylate Dehydrogenase (rxn32901_c), EC 1.5.1.12
   2 H2O + NAD + 1-Pyrroline-5-carboxylate <=> NADH + L-Glutamate + H+  (cytosol)
   Genes: ppud:DW66_5178

13. Succinate-Semialdehyde Dehydrogenase (Nad(P)+) (rxn32195_c), EC 1.2.1.16, 1.2.1.79
   H2O + NADP + 4-Oxobutanoate <=> NADPH + Succinate + 2 H+  (cytosol)
   Genes: ppw:PputW619_4999 or pfv:Psefu_1099 or ppf:Pput_2563

14. Succinate-semialdehyde dehydrogenase (rxn31894_c), EC 1.2.1.16, 1.2.1.24
   H2O + NAD + 4-Oxobutanoate <=> NADH + Succinate + 2 H+  (cytosol)
   Genes: ppw:PputW619_4999 or pfv:Psefu_1099 or ppf:Pput_2563

15. GLUN (rxn30680_c), EC 3.5.1.2, 3.5.1.38, 6.3.5.4
   H2O + L-Glutamine => NH3 + L-Glutamate  (cytosol)
   Genes: haxi:HAALTHF_04080n or ppw:PputW619_0709 or hht:F506_08165 or ppf:Pput_3197 or ppg:PputGB1_3493 or pen:PSEEN0256 or ppw:PputW619_0708

16. AS (rxn38046_c), EC 6.3.5.4
   H2O + ATP + L-Aspartate + L-Glutamine => PPi + AMP + L-Glutamate + 2 H+ + L-Asparagine  (cytosol)
   Genes: ppw:PputW619_1300 or ppw:PputW619_2683 or brn:D1F64_16755

17. ASNN (rxn30618_c), EC 3.5.1.1, 3.5.1.38
   L-Asparagine + H2O => NH3 + L-Aspartate  (cytosol)
   Genes: slau:SLA_1544 or ppuh:B479_20540 or hht:F506_08165 or ppg:PputGB1_3493 or ppw:PputW619_0550

18. L-Aspartate ammonia-lyase (rxn00347_c), EC 3.5.1.38, 4.3.1.1
   L-Aspartate <=> Fumarate + NH3  (cytosol)
   Genes: ppw:PputW619_0135

19. 2-(Nomega-L-arginino)succinate arginine-lyase (fumarate-forming) (rxn27716_c), EC 4.3.2.1
   L-Argininosuccinate <=> L-Arginine + Fumarate  (cytosol)
   Genes: ppx:T1E_3779 or pacr:FXN63_24080

20. ARGSS (rxn27717_c), EC 6.3.4.5
   Citrulline + ATP + L-Aspartate => L-Argininosuccinate + PPi + AMP + 2 H+  (cytosol)
   Genes: ppt:PPS_4167

21. L-ASPARTATE-OXIDASE-RXN (rxn32053_c), EC 1.4.3.16, 1.4.3.2
   H2O + O2 + L-Aspartate => NH3 + H2O2 + Oxaloacetate  (cytosol)
   Genes: nno:NONO_c64090 or psv:PVLB_05150